Organism: Lonicera japonica
Source: MapMan bin assignment (PLAZA 5.0)

Genes assigned to this bin (1):
- Lj8C65G6

MapMan bin: Cell cycle organisation > mitosis and meiosis > metaphase to anaphase transition > Anaphase-Promoting Complex/Cyclosome (APC/C)-dependent ubiquitination > APC/C E3 ubiquitin protein ligase complex > platform subcomplex > component APC1
Identifier: 13.3.3.1.1.1.1
Parent bin: Cell cycle organisation > mitosis and meiosis > metaphase to anaphase transition > Anaphase-Promoting Complex/Cyclosome (APC/C)-dependent ubiquitination > APC/C E3 ubiquitin protein ligase complex > platform subcomplex
